Protein glycosylation in Methanococcoides methylutens MM1

Class: Protein modification. Proteins placed by automatic annotation (unreviewed entries).

Other members. Genes: MCMEM_2091 (A0A0E3X0X3)
